# Cell cycle organisation > mitosis and meiosis > chromatin condensation

Organism: Physcomitrium patens
Source: MapMan bin assignment (PLAZA 5.0)

Cell cycle organisation > mitosis and meiosis > chromatin condensation > condensin I/II complex (2):
LOC112290839 LOC112295325

Cell cycle organisation > mitosis and meiosis > chromatin condensation > condensin I complex (5):
- LOC112289580 (condensin-1 complex subunit CAP-D2)
- Pp3c7_4280
- LOC112280437 (condensin-1 complex subunit CAP-D2)
- LOC112288225 (condensin complex subunit 2)
- LOC112274880 (uncharacterized LOC112274880)

Identifier: 13.3.1
Parent bin: Cell cycle organisation > mitosis and meiosis
Child terms with annotated genes: Cell cycle organisation > mitosis and meiosis > chromatin condensation > condensin I/II complex (2); Cell cycle organisation > mitosis and meiosis > chromatin condensation > condensin I complex (5)
